Pathway: Novobiocin biosynthesis - Selenomonas sputigena
KEGG pathway ssg00401
Organism: Selenomonas sputigena (Prokaryotes > Bacteria > other Bacillota > Selenomonas)
The steps and any description are KEGG's general ones. This genome's genes are matched to them by orthology.
Class: Metabolism > Biosynthesis of other secondary metabolites

Reactions:
- L-Tyrosine <=> 3-(4-Hydroxyphenyl)pyruvate. L-Tyrosine + 2-Oxoglutarate <=> 3-(4-Hydroxyphenyl)pyruvate + L-Glutamate (R00734, EC 2.6.1.1, 2.6.1.9). Catalysed by histidinol-phosphate aminotransferase: Selsp_0300; aspartate aminotransferase: Selsp_1299.
- Prephenate => 3-(4-Hydroxyphenyl)pyruvate. Prephenate + NAD+ <=> 3-(4-Hydroxyphenyl)pyruvate + CO2 + NADH + H+ (R01728, EC 1.3.1.12). Catalysed by prephenate dehydrogenase: Selsp_0996.
